Integrated stress response (ISR) signaling pathway - Rousettus aegyptiacus (Egyptian rousette)
KEGG pathway ray04156
Organism: Rousettus aegyptiacus (Egyptian rousette) (Eukaryotes > Animals > Mammals > Chiroptera)
The steps and any description are KEGG's general ones. This genome's genes are matched to them by orthology.
Class: Cellular Processes > Cell growth and death

Genes
* EIF2S1 (107503258): eukaryotic translation initiation factor 2 subunit 1 [K03237]
* EIF2S2 (107519486): eukaryotic translation initiation factor 2 subunit 2 [K03238]
* EIF2B1 (107515202): translation initiation factor eIF-2B subunit alpha [K03239]
* EIF2B5 (107507014): translation initiation factor eIF-2B subunit epsilon [K03240]
* EIF2B3 (107499384): translation initiation factor eIF-2B subunit gamma [K03241]
* 107508184: eukaryotic translation initiation factor 2 subunit 3, Y-linked-like isoform X1 [K03242]
* EIF2S3 (107521281): eukaryotic translation initiation factor 2 subunit 3 [K03242]
* EIF2B4 (107502138): translation initiation factor eIF-2B subunit delta isoform X1 [K03680]
* EIF2B2 (107498904): translation initiation factor eIF-2B subunit beta isoform X1 [K03754]
* HSPA9 (107518704): stress-70 protein, mitochondrial [K04043]
* HSPD1 (107503140): 60 kDa heat shock protein, mitochondrial [K04077; EC 5.6.1.7]
* HSP90AB1 (107501998): heat shock protein HSP 90-beta [K04079]
* HSP90AA1 (107521381): heat shock protein HSP 90-alpha [K04079]
* ATF4 (107500816): cyclic AMP-dependent transcription factor ATF-4 [K04374]
* DDIT3 (107501502): DNA damage-inducible transcript 3 protein [K04452]
* 107503231: tumor necrosis factor receptor superfamily member 1A-like isoform X1 [K04722]
* 107509196: tumor necrosis factor receptor superfamily member 10B-like [K04722]
* TNFRSF10B (107509211): tumor necrosis factor receptor superfamily member 10B isoform X1 [K04722]
* 107509212: tumor necrosis factor receptor superfamily member 10B-like [K04722]
* 107509214: tumor necrosis factor receptor superfamily member 10B-like [K04722]
* PPP1CA (107503728): serine/threonine-protein phosphatase PP1-alpha catalytic subunit [K06269; EC 3.1.3.16]
* PPP1CB (107511165): serine/threonine-protein phosphatase PP1-beta catalytic subunit [K06269; EC 3.1.3.16]
* PPP1CC (107513247): serine/threonine-protein phosphatase PP1-gamma catalytic subunit [K06269; EC 3.1.3.16]
* MTOR (107513109): serine/threonine-protein kinase mTOR isoform X2 [K07203; EC 2.7.11.1]
* RPTOR (107510093): regulatory-associated protein of mTOR isoform X1 [K07204]
* CHAC2 (107501371): putative glutathione-specific gamma-glutamylcyclotransferase 2 [K07232; EC 4.3.2.7]
* CHAC1 (107514490): glutathione-specific gamma-glutamylcyclotransferase 1 [K07232; EC 4.3.2.7]
* MLST8 (107506047): target of rapamycin complex subunit LST8 isoform X2 [K08266]
* DDIT4 (107519514): DNA damage-inducible transcript 4 protein [K08270]
* GABARAPL1 (107502081): gamma-aminobutyric acid receptor-associated protein-like 1 [K08341]
* GABARAPL2 (107502684): gamma-aminobutyric acid receptor-associated protein-like 2 [K08341]
* GABARAP (107509521): GABA(A) receptor-associated protein [K08341]
* LONP1 (107510942): lon protease homolog, mitochondrial [K08675; EC 3.4.21.53]
* EIF2AK3 (107512376): eukaryotic translation initiation factor 2-alpha kinase 3 isoform X1 [K08860; EC 2.7.11.1]
* ATF3 (107521656): activating transcription factor 3 [K09032]
* ATF5 (107500463): activating transcription factor 5 [K09044]
* HSPA5 (107506635): endoplasmic reticulum chaperone BiP [K09490; EC 5.6.1.10]
* PMAIP1 (107516202): phorbol-12-myristate-13-acetate-induced protein 1 [K10131]
* BBC3 (107516010): bcl-2-binding component 3 isoform X1 [K10132]
* TELO2 (107506086): telomere length regulation protein TEL2 homolog isoform X1 [K11137]
* PPP1R15A (107498869): protein phosphatase 1 regulatory subunit 15A [K14019]
* AKT1S1 (107498836): proline-rich AKT1 substrate 1 isoform X3 [K16184]
* EIF2AK1 (107515918): eukaryotic translation initiation factor 2-alpha kinase 1 isoform X1 [K16194; EC 2.7.11.1]
* EIF2AK2 (107519635): interferon-induced, double-stranded RNA-activated protein kinase [K16195; EC 2.7.11.1]
* EIF2AK4 (107514458): eIF-2-alpha kinase GCN2 [K16196; EC 2.7.11.1]
* PPP1R15B (107508376): protein phosphatase 1 regulatory subunit 15B [K17558]
* TRIB3 (107512901): tribbles homolog 3 [K19518]
* GRB10 (107512422): growth factor receptor-bound protein 10 [K20064]
* DEPTOR (107516663): DEP domain-containing mTOR-interacting protein isoform X1 [K20402]
* TTI1 (107512575): LOW QUALITY PROTEIN: TELO2-interacting protein 1 homolog [K20403]
* FGF21 (107498854): fibroblast growth factor 21 [K22429]
* CHCHD2 (107507446): coiled-coil-helix-coiled-coil-helix domain-containing protein 2 [K22758]
* CHCHD10 (107501267): coiled-coil-helix-coiled-coil-helix domain-containing protein 10, mitochondrial [K22759]
* OMA1 (107518333): metalloendopeptidase OMA1, mitochondrial [K23010; EC 3.4.24.-]
